One subsystem of AGORA2 Lactobacillus intestinalis ERR2221123, a genome-scale metabolic model of Lactobacillus intestinalis ERR2221123, version 2.01: 23 reactions and 16 genes.
Reactions are grouped by the subsystem they have in other AGORA2 strains.

reaction | equation | compartment | EC | gene rule | PMID
Carbamoyl-Phosphate Synthase (Glutamine-Hydrolysing) | 2 ATP + L-glutamine + H2O + Bicarbonate -> 2 ADP + Carbamoyl phosphate + L-glutamate + 2 H+ + phosphate | cytoplasm | 6.3.5.5 | (ERR2221123.contigs.RAST.CDS.455 or ERR2221123.contigs.RAST.CDS.1771) and (ERR2221123.contigs.RAST.CDS.456 or ERR2221123.contigs.RAST.CDS.1772) | -
aspartate carbamoyltransferase | L-aspartate + Carbamoyl phosphate -> N-Carbamoyl-L-aspartate + H+ + phosphate | cytoplasm | 2.1.3.2 | ERR2221123.contigs.RAST.CDS.453 | -
Dihydroorotase | (S)-dihydroorotate + H2O <-> N-Carbamoyl-L-aspartate + H+ | cytoplasm | 3.5.2.3 | ERR2221123.contigs.RAST.CDS.454 | -
CTP Synthase (Glutamine) | ATP + L-glutamine + H2O + UTP -> ADP + CTP + L-glutamate + 2 H+ + phosphate | cytoplasm | 6.3.4.2 | ERR2221123.contigs.RAST.CDS.824 | -
dihydoorotic acid dehydrogenase (quinone8) | (S)-dihydroorotate + Ubiquinone-8 -> Orotate + Ubiquinol-8 | cytoplasm | 1.3.5.2 | unknown gene and ERR2221123.contigs.RAST.CDS.451 | -
Orotidine-5-phosphate pyrophosphate phosphoribosyltransferase | Orotate + 5-Phospho-alpha-D-ribose 1-diphosphate -> Orotidine 5-phosphate + Diphosphate | cytoplasm | 2.4.2.10 | ERR2221123.contigs.RAST.CDS.449 | -
Orotidine-5-Phosphate Decarboxylase | H+ + Orotidine 5-phosphate -> CO2 + UMP | cytoplasm | 4.1.1.23 | ERR2221123.contigs.RAST.CDS.450 | -
dihydroorotic acid (menaquinone-8) | (S)-dihydroorotate + Menaquinone 8 -> Menaquinol 8 + Orotate | cytoplasm | 1.3.5.2 | unknown gene and ERR2221123.contigs.RAST.CDS.451 | -
Uridine Kinase (ATP:Uridine) | ATP + Uridine -> ADP + H+ + UMP | cytoplasm | 2.7.1.213, 2.7.1.48 | ERR2221123.contigs.RAST.CDS.1217 | -
cytidine kinase (dCTP:Cytidine) | Cytidine + dCTP -> CMP + dCDP + H+ | cytoplasm | 2.7.1.48 | ERR2221123.contigs.RAST.CDS.1217 | -
cytidine kinase (dUTP:Cytidine) | Cytidine + dUTP -> CMP + dUDP + H+ | cytoplasm | 2.7.1.48 | ERR2221123.contigs.RAST.CDS.1217 | -
cytidine kinase (dATP:Cytidine) | Cytidine + dATP -> CMP + dADP + H+ | cytoplasm | 2.7.1.48 | ERR2221123.contigs.RAST.CDS.1217 | -
cytidine kinase (dGTP:Cytidine) | Cytidine + dGTP -> CMP + dGDP + H+ | cytoplasm | 2.7.1.48 | ERR2221123.contigs.RAST.CDS.1217 | -
cytidine kinase (dTTP:Cytidine) | Cytidine + dTTP -> CMP + dTDP + H+ | cytoplasm | 2.7.1.48 | ERR2221123.contigs.RAST.CDS.1217 | -
uridine kinase (GTP:Uridine) | GTP + Uridine -> GDP + H+ + UMP | cytoplasm | 2.7.1.48 | ERR2221123.contigs.RAST.CDS.1217 | -
uridine kinase (ITP:Uridine) | ITP(3-) + Uridine -> H+ + IDP(3-) + UMP | cytoplasm | 2.7.1.48 | ERR2221123.contigs.RAST.CDS.1217 | -
uridine kinase (UTP:Uridine) | Uridine + UTP -> H+ + UDP + UMP | cytoplasm | 2.7.1.48 | ERR2221123.contigs.RAST.CDS.1217 | -
uridine kinase (dCTP:Uridine) | dCTP + Uridine -> dCDP + H+ + UMP | cytoplasm | 2.7.1.48 | ERR2221123.contigs.RAST.CDS.1217 | -
uridine kinase (dUTP:Uridine) | dUTP + Uridine -> dUDP + H+ + UMP | cytoplasm | 2.7.1.48 | ERR2221123.contigs.RAST.CDS.1217 | -
uridine kinase (dATP:Uridine) | dATP + Uridine -> dADP + H+ + UMP | cytoplasm | 2.7.1.48 | ERR2221123.contigs.RAST.CDS.1217 | -
uridine kinase (dGTP:Uridine) | dGTP + Uridine -> dGDP + H+ + UMP | cytoplasm | 2.7.1.48 | ERR2221123.contigs.RAST.CDS.1217 | -
uridine kinase (dTTP:Uridine) | dTTP + Uridine -> dTDP + H+ + UMP | cytoplasm | 2.7.1.48 | ERR2221123.contigs.RAST.CDS.1217 | -
yUMP synthetase | alpha-D-Ribose 5-phosphate + uracil <-> H2O + Pseudouridine 5-phosphate | cytoplasm | 4.2.1.70 | (ERR2221123.contigs.RAST.CDS.1338 and ERR2221123.contigs.RAST.CDS.715) or (unknown gene and ERR2221123.contigs.RAST.CDS.96 and unknown gene and ERR2221123.contigs.RAST.CDS.1770 and unknown gene and ERR2221123.contigs.RAST.CDS.1810) | -

Subsystem: Pyrimidine synthesis